# Fructose and mannose metabolism - Novosphingobium pentaromativorans
KEGG pathway npn00051
Organism: Novosphingobium pentaromativorans (Prokaryotes > Bacteria > Alphaproteobacteria > Novosphingobium)
Genes are placed on KEGG's reference pathway by orthology. The organism may not use every step.
Class: Metabolism > Carbohydrate metabolism

## GDP-Man biosynthesis, Fru-6P => GDP-Man (module M01000, complete in this genome)
1) D-Fructose 6-phosphate <=> D-Mannose 6-phosphate. D-Mannose 6-phosphate <=> D-Fructose 6-phosphate (R00772, EC 5.3.1.8). Catalysed by mannose-6-phosphate isomerase: JI59_15990.
2) D-Mannose 6-phosphate <=> D-Mannose 1-phosphate (R01818, EC 5.4.2.8). Catalysed by phosphomannomutase: JI59_10510.
3) D-Mannose 1-phosphate => GDP-mannose. GTP + D-Mannose 1-phosphate <=> Diphosphate + GDP-mannose (R00885, EC 2.7.7.13). Catalysed by mannose-1-phosphate guanylyltransferase: JI59_14735.

## Further reactions
D-Fructose => D-Fructose 6-phosphate. ATP + D-Fructose <=> ADP + D-Fructose 6-phosphate (R00760, EC 2.7.1.4). Catalysed by fructokinase: JI59_03145.
D-Fructose 6-phosphate => D-Fructose 1,6-bisphosphate. ATP + D-Fructose 6-phosphate <=> ADP + D-Fructose 1,6-bisphosphate (R00756, EC 2.7.1.11). Catalysed by 6-phosphofructokinase 2: JI59_15960, JI59_23435, JI59_04900.
D-Fructose 1,6-bisphosphate => D-Fructose 6-phosphate. D-Fructose 1,6-bisphosphate + H2O <=> D-Fructose 6-phosphate + Orthophosphate (R00762, EC 3.1.3.11). Catalysed by fructose-1,6-bisphosphatase I: JI59_22170; fructose-1,6-bisphosphatase II / sedoheptulose-1,7-bisphosphatase: glpX (JI59_10460).
D-Fructose 1,6-bisphosphate <=> D-Glyceraldehyde 3-phosphate. D-Fructose 1,6-bisphosphate <=> Glycerone phosphate + D-Glyceraldehyde 3-phosphate (R01068, EC 4.1.2.13). Catalysed by fructose-bisphosphate aldolase, class I: JI59_02185.
D-Glyceraldehyde 3-phosphate <=> Glycerone phosphate (R01015, EC 5.3.1.1). Catalysed by triosephosphate isomerase (TIM): JI59_03090.
D-Fructose 1-phosphate <=> Glycerone phosphate + D-Glyceraldehyde (R02568, EC 4.1.2.13). Catalysed by fructose-bisphosphate aldolase, class I: JI59_02185.
D-Fructose 1-phosphate => D-Fructose 1,6-bisphosphate. ATP + D-Fructose 1-phosphate <=> ADP + D-Fructose 1,6-bisphosphate (R13203, EC 2.7.1.56). Catalysed by 1-phosphofructokinase: JI59_22190.
D-Fructose => D-Fructose 1-phosphate. Protein N(pi)-phospho-L-histidine + D-Fructose <=> Protein histidine + D-Fructose 1-phosphate (R03232, EC 2.7.1.202). Catalysed by fructose PTS system EIIBC or EIIC component: JI59_22195.
D-Mannose => D-Mannose 6-phosphate. Protein N(pi)-phospho-L-histidine + D-Mannose <=> Protein histidine + D-Mannose 6-phosphate (R02630, EC 2.7.1.191). Catalysed by mannose PTS system EIIA component: JI59_02435.
L-Rhamnose <=> L-Rhamnulose (R02437, EC 5.3.1.14). Catalysed by L-rhamnose isomerase / sugar isomerase: JI59_20825.
2,4-Diketo-3-deoxy-L-fuconate => (S)-Lactate. 2,4-Diketo-3-deoxy-L-fuconate + H2O <=> (S)-Lactate + Pyruvate (R10691, EC 3.7.1.26). Catalysed by 2,4-didehydro-3-deoxy-L-rhamnonate hydrolase: JI59_12125.
D-Allose 6-phosphate <=> D-Allulose 6-phosphate (R09030, EC 5.3.1.6). Catalysed by ribose 5-phosphate isomerase B: JI59_00625.

## Modules complete in this genome
GDP-Man biosynthesis, Fru-6P => GDP-Man (M01000)
